Pyruvate fermentation to lactate in Anaerococcus lactolyticus ATCC 51172

Class: Fermentation. Proteins placed by automatic annotation (unreviewed entries).

Sub-pathway: (S)-lactate from pyruvate
Step 1 of 1: L-lactate dehydrogenase (EC 1.1.1.27). Genes: ldh1 (HMPREF0072_1664, C2BH44)
  (S)-lactate + NAD(+) = pyruvate + NADH + H(+) [RHEA:23444]
